One subsystem of AGORA2 Laribacter hongkongensis HLHK9, a genome-scale metabolic model of Laribacter hongkongensis HLHK9, version 2.01: 15 reactions and 16 genes.
Reactions are grouped by the subsystem they have in other AGORA2 strains.

- L-2-amino-3-oxobutanoic acid + H+ -> ammonioacetone + CO2 in the cytoplasm. L-2-amino-3-oxobutanoate decarboxylation (spontaneous) (EC 1.1.1.381), no gene assigned. MetaNetX MNXR68366.
- L-aspartate + ATP -> 4-Phospho-L-aspartate + ADP in the cytoplasm. aspartate kinase, irreversible, encoded by 557598.3.764.peg.
- L-Aspartate 4-semialdehyde + NADP+ + phosphate <-> 4-Phospho-L-aspartate + H+ + NADPH in the cytoplasm. aspartate-semialdehyde dehydrogenase (EC 1.2.1.11), encoded by 557598.3.1163_2.peg. MetaNetX MNXR832.
- L-homoserine + NAD+ <-> L-Aspartate 4-semialdehyde + H+ + NADH in the cytoplasm. homoserine dehydrogenase (NADH) (EC 1.1.1.3), encoded by 557598.3.560.peg. MetaNetX MNXR3044.
- L-homoserine + NADP+ <-> L-Aspartate 4-semialdehyde + H+ + NADPH in the cytoplasm. homoserine dehydrogenase (NADPH) (EC 1.1.1.3), encoded by 557598.3.560.peg. MetaNetX MNXR3045.
- ATP + L-homoserine -> ADP + H+ + O-phosphonato-L-homoserine(2-) in the cytoplasm. homoserine kinase (EC 2.7.1.39), encoded by 557598.5.peg.2792 or 557598.5.peg.307. Rhea 13988; KEGG R01771; MetaNetX MNXR100737.
- H2O + O-phosphonato-L-homoserine(2-) -> phosphate + L-threonine in the cytoplasm. Threonine Synthase (EC 4.2.3.1), encoded by 557598.3.558.peg. KEGG R01466; MetaNetX MNXR104846.
- L-threonine <-> Acetaldehyde + Glycine in the cytoplasm. Threonine Aldolase (EC 4.1.2.5), encoded by 557598.3.1970.peg. MetaNetX MNXR5055.
- Glycine + H+ + Lipoylprotein -> S-Aminomethyldihydrolipoylprotein + CO2 in the cytoplasm. glycine-cleavage complex (EC 1.4.4.2), encoded by 557598.5.peg.2545. MetaNetX MNXR55549.
- S-Aminomethyldihydrolipoylprotein + 5,6,7,8-Tetrahydrofolate -> Dihydrolipolprotein + 5,10-Methylenetetrahydrofolate + Ammonium in the cytoplasm. glycine cleavage complex (EC 2.1.2.10), encoded by 557598.5.peg.2546 and 557598.5.peg.2547. MetaNetX MNXR82977.
- Dihydrolipolprotein + NAD+ -> H+ + Lipoylprotein + NADH in the cytoplasm. glycine-cleavage complex (EC 1.8.1.4), encoded by 557598.5.peg.1407 or 557598.5.peg.2546 or (557598.5.peg.2546 and 557598.5.peg.2545). MetaNetX MNXR2572.
- L-serine + 5,6,7,8-Tetrahydrofolate <-> Glycine + H2O + 5,10-Methylenetetrahydrofolate in the cytoplasm. Glycine Hydroxymethyltransferase, Reversible (EC 2.1.2.1), encoded by 557598.3.695.peg. Rhea 15484; KEGG R00945; MetaNetX MNXR100142.
- L-threonine -> 2-Oxobutanoate + Ammonium in the cytoplasm. L-Threonine Deaminase (EC 4.3.1.19), encoded by 557598.3.920_3.peg. KEGG R00996; MetaNetX MNXR104714.
- 3-phosphonatooxypyruvate(3-) + L-glutamate -> 2-Oxoglutarate + O-Phospho-L-serine in the cytoplasm. Phosphoserine Transaminase (EC 2.6.1.52), encoded by 557598.3.1685_2.peg. Rhea 14332; KEGG R04173; MetaNetX MNXR103225.
- H2O + O-Phospho-L-serine -> phosphate + L-serine in the cytoplasm. Phosphoserine Phosphatase (L-Serine) (EC 3.1.3.3), encoded by 557598.3.482_4.peg or 557598.3.991_4.peg. Rhea 21211; KEGG R00582; MetaNetX MNXR103260.

Subsystem: Glycine, serine, alanine, and threonine metabolism